Organism: Marinobacter salsuginis. Proteins placed by automatic annotation (unreviewed entries).

Member: anhydro-N-acetylmuramic acid kinase (EC 2.7.1.170). Genes: anmK (MS5N3_36550, A0A5M3PTL0)
  1,6-anhydro-N-acetyl-beta-muramate + ATP + H2O = N-acetyl-D-muramate 6-phosphate + ADP + H(+) [RHEA:24952]
Member: UDP-N-acetylmuramate L-alanyl-gamma-D-glutamyl-meso-2,6-diaminoheptanedioate ligase (EC 6.3.2.45). Genes: mpl (MS5N3_27560, A0A5M3PQX7)
  UDP-N-acetyl-alpha-D-muramate + L-alanyl-gamma-D-glutamyl-meso-2,6-diaminopimelate + ATP = UDP-N-acetyl-alpha-D-muramoyl-L-alanyl-gamma-D-glutamyl-meso-2,6-diaminopimelate + ADP + phosphate + H(+) [RHEA:29563]

Pathway: peptidoglycan recycling (cell wall biogenesis) in Marinobacter salsuginis.
